Pathway: Polycomb repressive complex - Phalacrocorax carbo (great cormorant)
KEGG pathway pcao03083
Organism: Phalacrocorax carbo (great cormorant) (Eukaryotes > Animals > Birds > other Neoaves)
Genes are placed on KEGG's reference pathway by orthology. The organism may not use every step.
Class: Genetic Information Processing > Chromosome

Genes
  EZH2 (104052172): histone-lysine N-methyltransferase EZH2 isoform X1 [K11430; EC 2.1.1.356]
  EED (104039932): polycomb protein EED [K11462]
  SUZ12 (104039426): polycomb protein SUZ12 [K11463]
  RBBP4 (104044378): histone-binding protein RBBP4 [K10752]
  RBBP7 (104042739): histone-binding protein RBBP7 [K11659]
  MTF2 (104052738): metal-response element-binding transcription factor 2 isoform X1 [K11485]
  LCOR (104045050): LOW QUALITY PROTEIN: ligand-dependent corepressor [K26260]
  104049910: LOW QUALITY PROTEIN: uncharacterized protein C10orf12-like [K26260]
  JARID2 (104048349): LOW QUALITY PROTEIN: protein Jumonji-like [K11478]
  BAP1 (104046143): ubiquitin carboxyl-terminal hydrolase BAP1 [K08588; EC 3.4.19.12]
  ASXL1 (104050251): putative Polycomb group protein ASXL1 [K11471]
  ASXL3 (104052460): putative Polycomb group protein ASXL3 [K11471]
  OGT (104042657): UDP-N-acetylglucosamine--peptide N-acetylglucosaminyltransferase 110 kDa subunit [K09667; EC 2.4.1.255]
  MBD5 (104049296): methyl-CpG-binding domain protein 5 [K23219]
  FOXK2 (104045175): forkhead box protein K2 [K09404]
  RNF2 (104046537): E3 ubiquitin-protein ligase RING2 [K10695; EC 2.3.2.27]
  BMI1 (104039978): polycomb complex protein BMI-1 [K11459]
  CBX2 (104042193): chromobox protein homolog 2 [K11451]
  CBX7 (104045878): chromobox protein homolog 7 [K11454]
  PHC1 (104053277): LOW QUALITY PROTEIN: polyhomeotic-like protein 1 [K11456]
  PHC3 (104047503): polyhomeotic-like protein 3 [K11458]
  SCML2 (104051159): LOW QUALITY PROTEIN: sex comb on midleg-like protein 2 [K11465]
  SCMH1 (104046066): polycomb protein SCMH1-like [K11461]
  UBE2D1 (104040378): LOW QUALITY PROTEIN: ubiquitin-conjugating enzyme E2 D1-like [K06689; EC 2.3.2.23]
  UBE2D3 (104051702): ubiquitin-conjugating enzyme E2 D3 isoform X1 [K06689; EC 2.3.2.23]
  UBE2D2 (104053886): ubiquitin-conjugating enzyme E2 D2 [K06689; EC 2.3.2.23]
  USP45 (104042363): ubiquitin carboxyl-terminal hydrolase 45 [K11844; EC 3.4.19.12]
  USP16 (104043173): ubiquitin carboxyl-terminal hydrolase 16 isoform X1 [K11844; EC 3.4.19.12]
  RYBP (104042355): RING1 and YY1-binding protein [K11469]
  YAF2 (104046297): YY1-associated factor 2 [K11468]
  KDM2B (104044861): lysine-specific demethylase 2B [K10276; EC 1.14.11.27]
  BCOR (104045957): LOW QUALITY PROTEIN: BCL-6 corepressor-like [K23215]
  BCORL1 (104047453): BCL-6 corepressor-like protein 1 [K26199]
  SKP1 (104040359): S-phase kinase-associated protein 1 [K03094]
  USP7 (104040989): ubiquitin carboxyl-terminal hydrolase 7 [K11838; EC 3.4.19.12]
  PCGF3 (104052410): polycomb group RING finger protein 3 [K11488]
  PCGF5 (104044274): polycomb group RING finger protein 5 [K11489]
  AUTS2 (104045501): autism susceptibility gene 2 protein [K23214]
  FBRSL1 (104048553): autism susceptibility gene 2 protein-like [K26254]
  DCAF7 (104046705): DDB1- and CUL4-associated factor 7 [K11805]
  TEX10 (104053563): testis-expressed sequence 10 protein isoform X1 [K14827]
  CREBBP (104052800): CREB-binding protein [K04498; EC 2.3.1.48]
  EP300 (104053009): histone acetyltransferase p300 [K04498; EC 2.3.1.48]
  PCGF6 (104053330): polycomb group RING finger protein 6 [K11470]
  E2F6 (104040554): transcription factor E2F6 isoform X1 [K09390]
  TFDP1 (104049725): transcription factor Dp-1 [K04683]
  MGA (104050988): MAX gene-associated protein [K23399]
  L3MBTL2 (104042787): lethal(3)malignant brain tumor-like protein 2 [K24387]
  L3MBTL1 (104049372): lethal(3)malignant brain tumor-like protein 1 [K24387]
  104051070: lethal(3)malignant brain tumor-like protein 3 [K24387]
  CBX3 (104051559): chromobox protein homolog 3 isoform X1 [K11586]
  WDR5 (104048081): WD repeat-containing protein 5 [K14963]
  HDAC1 (104041670): histone deacetylase 1 [K06067; EC 3.5.1.98]
  HDAC2 (104042198): LOW QUALITY PROTEIN: histone deacetylase 2 [K06067; EC 3.5.1.98]
